A KEGG organism pathway
Organism: Methanothermobacter marburgensis (Prokaryotes > Archaea > Methanobacteriota > Methanothermobacter)
The steps and any description are KEGG's general ones. This genome's genes are matched to them by orthology.

## Reactions
D-Ribose 5-phosphate + D-Glyceraldehyde 3-phosphate + L-Glutamine => Pyridoxal phosphate. D-Ribose 5-phosphate + D-Glyceraldehyde 3-phosphate + L-Glutamine <=> Pyridoxal phosphate + L-Glutamate + 3 H2O + Orthophosphate (R10089, EC 4.3.3.6). Catalysed by pyridoxal 5'-phosphate synthase pdxS subunit: pdxS (MTBMA_c10480); pyridoxal 5'-phosphate synthase pdxT subunit: MTBMA_c06410.
O-Phospho-4-hydroxy-L-threonine => 4-Hydroxy-L-threonine. O-Phospho-4-hydroxy-L-threonine + H2O <=> 4-Hydroxy-L-threonine + Orthophosphate (R05086, EC 4.2.3.1). Catalysed by threonine synthase: thrC (MTBMA_c07030).

The pathway described above: Vitamin B6 metabolism - Methanothermobacter marburgensis
KEGG pathway mmg00750
Class: Metabolism > Metabolism of cofactors and vitamins

## Modules complete in this genome
Pyridoxal phosphate biosynthesis, R5P + glyceraldehyde-3P + glutamine => pyridoxal-P (M00916)
